# Vesicle trafficking > post-Golgi trafficking > vesicle tethering > TRAPP-III-complex-specific components

Organism: Capsicum annuum
Source: MapMan bin assignment (PLAZA 5.0)

Vesicle trafficking > post-Golgi trafficking > vesicle tethering > TRAPP-III-complex-specific components > component TRAPPC8/TRS85 (2):
- CAN.G526.3
- CAN.G911.40

Vesicle trafficking > post-Golgi trafficking > vesicle tethering > TRAPP-III-complex-specific components > component TRAPPC11 (1):
- CAN.G1428.10

Vesicle trafficking > post-Golgi trafficking > vesicle tethering > TRAPP-III-complex-specific components > component TRAPPC12 (1):
CAN.G1494.2

Identifier: 22.3.4.7
Parent bin: Vesicle trafficking > post-Golgi trafficking > vesicle tethering
Child terms with annotated genes: Vesicle trafficking > post-Golgi trafficking > vesicle tethering > TRAPP-III-complex-specific components > component TRAPPC8/TRS85 (2); Vesicle trafficking > post-Golgi trafficking > vesicle tethering > TRAPP-III-complex-specific components > component TRAPPC11 (1); Vesicle trafficking > post-Golgi trafficking > vesicle tethering > TRAPP-III-complex-specific components > component TRAPPC12 (1)
